Organism: Solanum tuberosum
Source: MapMan bin assignment (Mercator4 v7, UniTato)

Transcription factor *(GLK1/2) (2):
Soltu.DM.07G020230 Soltu.DM.10G003970

HHO-type transcription factor (4):
Soltu.DM.12G024640, Soltu.DM.05G002670, Soltu.DM.01G047820, Soltu.DM.02G029300

PHL-type transcription factor (18):
Soltu.DM.04G010320 Soltu.DM.04G019420 Soltu.DM.05G005130 Soltu.DM.05G026640 Soltu.DM.06G001980 Soltu.DM.06G019150 Soltu.DM.08G021740 Soltu.DM.09G007960 Soltu.DM.09G022120 Soltu.DM.09G028940 Soltu.DM.10G021990 Soltu.DM.10G024990 Soltu.DM.10G026950 Soltu.DM.10G029270 Soltu.DM.11G012550 Soltu.DM.11G021700 Soltu.DM.12G002760 Soltu.DM.12G020640

Transcription factor *(CLAUSA) (10):
Soltu.DM.02G015850, Soltu.DM.12G023850, Soltu.DM.04G004250, Soltu.DM.07G014720, Soltu.DM.10G019380, Soltu.DM.02G020400, Soltu.DM.06G010110, Soltu.DM.03G001760, Soltu.DM.09G008910, Sotub02g023850

Transcription factor *(LUX/BOA) (4):
Soltu.DM.06G031660, Soltu.DM.10G026430, Soltu.DM.06G003930, Soltu.DM.10G029880

MapMan bin: RNA biosynthesis > DNA-binding transcriptional regulation > helix-turn-helix DNA-binding domain > GARP-G2-like domain
Identifier: 14.5.3.3
Parent bin: RNA biosynthesis > DNA-binding transcriptional regulation > helix-turn-helix DNA-binding domain
Child terms with annotated genes: RNA biosynthesis > DNA-binding transcriptional regulation > helix-turn-helix DNA-binding domain > GARP-G2-like domain > transcription factor *(GLK1/2) (2); RNA biosynthesis > DNA-binding transcriptional regulation > helix-turn-helix DNA-binding domain > GARP-G2-like domain > HHO-type transcription factor (4); RNA biosynthesis > DNA-binding transcriptional regulation > helix-turn-helix DNA-binding domain > GARP-G2-like domain > PHL-type transcription factor (18); RNA biosynthesis > DNA-binding transcriptional regulation > helix-turn-helix DNA-binding domain > GARP-G2-like domain > transcription factor *(CLAUSA) (10); RNA biosynthesis > DNA-binding transcriptional regulation > helix-turn-helix DNA-binding domain > GARP-G2-like domain > transcription factor *(LUX/BOA) (4)
